Arsenic uptake and detoxification

Organism: Nymphaea colorata
Source: Plant Reactome R-NCO-9618218; GO: arsenate ion transmembrane transport (GO:1901684)

Inferred computationally, by protein orthology, from the curated rice pathway; names of forms and residue numbers follow that pathway's proteins.

Part of: Response to heavy metals

Steps (the source gives no order; links and order are inferred where one step's product is used by another):

(1) Arsenate import by PT8
Equation: arsenate [extracellular region] → arsenate [cytosol]
Enzyme or catalyst: NC12G0095680 [plasma membrane], arsenate ion transmembrane transporter activity
Where:
  arsenate = arsenic acid
Next: step 4

(2) Arsenate import by PT1
Equation: arsenate [extracellular region] → arsenate [cytosol]
Enzyme or catalyst: NC12G0095680 [plasma membrane], arsenate ion transmembrane transporter activity
Next: step 4

(3) Arsenate import by PT4
Equation: arsenate [extracellular region] → arsenate [cytosol]
Enzyme or catalyst: NC12G0095680 [plasma membrane], arsenate ion transmembrane transporter activity
Next: step 4

(4) Conversion of As(V) to As(III)
Equation: arsenate + GSH → GSSG + arsenite(3-)
Takes place in: cytosol
Enzyme or catalyst: Homologues of HAC1;1, arsenate reductase (glutaredoxin) activity (EC 1.20.4.1)
Where:
  GSH = glutathionate(1-)
  GSSG = glutathione disulfide(2-)
  Homologues of HAC1;1 = any of NC9G0276280, NC9G0276290, NC9G0276270

(5) Arsenite import by aquaporins
Equation: arsenite(3-) [extracellular region] → arsenite(3-) [cytosol]
Enzyme or catalyst: Aquaporins [plasma membrane], arsenite transmembrane transporter activity
Where:
  Aquaporins = any of NC13G0028170, NC9G0172690, Homologues of PIP2;4, NC2G0036680
  Homologues of PIP2;4 = any of NC12G0249110, NC7G0292490, NC1G0088640

(6) Sequesteration of As(III)
Equation: As(III)-PC [cytosol] → As(III)-PC [plant-type vacuole]
Enzyme or catalyst: NC14G0013910 [plant-type vacuole membrane], ATPase-coupled arsenite transmembrane transporter activity (EC 7.3.2.7)
Where:
  As(III)-PC = complex of GSH, arsenite(3-)

Participating genes (11): NC12G0095680, NC12G0249110, NC13G0028170, NC14G0013910, NC1G0088640, NC2G0036680, NC7G0292490, NC9G0172690, NC9G0276270, NC9G0276280, NC9G0276290